Organism: Homo sapiens

Components:
- EPN2 (Epsin-2, UniProt O95208)
- CRTC2 (CREB-regulated transcription coactivator 2, UniProt Q53ET0)
- CRTC3 (CREB-regulated transcription coactivator 3, UniProt Q6UUV7)
- EPN3 (Epsin-3, UniProt Q9H201)
- EPN1 (Epsin-1, UniProt Q9Y6I3)
- NUMBL (Numb-like protein, UniProt Q9Y6R0)

hu.MAP: huMAP3_06739.1
Evidence: machine learning method evidence used in automatic assertion (ECO:0008004)

Complex: Predicted complex CRTC2-CRTC3-EPN1-EPN2 and others
Complex Portal accession: CPX-21971